RNA processing > RNA modification > tRNA methylation > TRM6-TRM61 tRNA adenosine-methyltransferase complex > component TRM6
Triticum aestivum, MapMan bin assignment (PLAZA 5.0)

Identifier: 16.5.7.1.2
Parent bin: RNA processing > RNA modification > tRNA methylation > TRM6-TRM61 tRNA adenosine-methyltransferase complex

Genes assigned to this bin (6):
LOC123050935, LOC123172206, LOC123057555, LOC123064340, LOC123073675, LOC123186905
